Organism: Oryzicola mucosus. Proteins placed by automatic annotation (unreviewed entries).

Member: 3-hydroxyacyl-CoA dehydrogenase (EC 1.1.1.35). Genes: ICI42_01175 (A0A8J6PTM2), ICI42_04215 (A0A8J6Q006)
  a (3S)-3-hydroxyacyl-CoA + NAD(+) = a 3-oxoacyl-CoA + NADH + H(+) [RHEA:22432]

Pathway: fatty acid beta-oxidation (lipid metabolism) in Oryzicola mucosus.
